Regulon: MDP0000840574 targets
Species: Malus domestica
Database: PlantRegMap
Method: promoter scan with the factor's binding motif, no further support

Genes with the motif in their promoter (269):
MDP0000320372, MDP0000172188, MDP0000354481, MDP0000138382, MDP0000926697, MDP0000213610, MDP0000220270, MDP0000158237, MDP0000245412, MDP0000566690, MDP0000119035, MDP0000471083, MDP0000159551, MDP0000287503, MDP0000265817, MDP0000121840, MDP0000892376, MDP0000537161, MDP0000267657, MDP0000196953, MDP0000220869, MDP0000231935, MDP0000517865, MDP0000201120, MDP0000238217,
MDP0000406733, MDP0000154840, MDP0000202119, MDP0000069348, MDP0000316445, MDP0000576955, MDP0000421528, MDP0000198418, MDP0000136431, MDP0000786110, MDP0000249923, MDP0000173915, MDP0000201049, MDP0000266474, MDP0000456557, MDP0000358999, MDP0000149048, MDP0000159311, MDP0000887330, MDP0000259047, MDP0000302366, MDP0000173856, MDP0000305070, MDP0000177017, MDP0000927934,
MDP0000289336, MDP0000948037, MDP0000208628, MDP0000258490, MDP0000748642, MDP0000236317, MDP0000196881, MDP0000507084, MDP0000179804, MDP0000137574, MDP0000350718, MDP0000130865, MDP0000178649, MDP0000142193, MDP0000281905, MDP0000313666, MDP0000755342, MDP0000385620, MDP0000263269, MDP0000203822, MDP0000160555, MDP0000120269, MDP0000126565, MDP0000535146, MDP0000665545,
MDP0000132567, MDP0000184887, MDP0000279502, MDP0000743239, MDP0000300438, MDP0000279905, MDP0000147957, MDP0000858763, MDP0000174414, MDP0000176618, MDP0000359924, MDP0000655196, MDP0000221210, MDP0000256658, MDP0000541867, MDP0000796883, MDP0000161056, MDP0000154844, MDP0000781136, MDP0000170391, MDP0000560596, MDP0000320927, MDP0000852436, MDP0000137021, MDP0000296435,
MDP0000515577, MDP0000781712, MDP0000558542, MDP0000259871, MDP0000300543, MDP0000228719, MDP0000312758, MDP0000004749, MDP0000161945, MDP0000583017, MDP0000137890, MDP0000558200, MDP0000142459, MDP0000287047, MDP0000155324, MDP0000354707, MDP0000289712, MDP0000298960, MDP0000859313, MDP0000305134, MDP0000155374, MDP0000246674, MDP0000183109, MDP0000123421, MDP0000306670,
MDP0000928314, MDP0000038100, MDP0000124356, MDP0000190275, MDP0000314565, MDP0000144659, MDP0000250644, MDP0000419029, MDP0000236719, MDP0000262822, MDP0000696259, MDP0000158599, MDP0000582320, MDP0000171922, MDP0000129051, MDP0000687446, MDP0000858983, MDP0000740700, MDP0000303179, MDP0000352872, MDP0000315694, MDP0000624161, MDP0000205741, MDP0000675233, MDP0000239684,
MDP0000635732, MDP0000136520, MDP0000199512, MDP0000124510, MDP0000346621, MDP0000319235, MDP0000364232, MDP0000143728, MDP0000743449, MDP0000139592, MDP0000434867, MDP0000188067, MDP0000357884, MDP0000403030, MDP0000299270, MDP0000633847, MDP0000565661, MDP0000820497, MDP0000144925, MDP0000149396, MDP0000545023, MDP0000203552, MDP0000220638, MDP0000198193, MDP0000170225,
MDP0000940439, MDP0000803333, MDP0000859573, MDP0000610278, MDP0000137792, MDP0000842545, MDP0000160600, MDP0000302708, MDP0000129865, MDP0000904158, MDP0000203505, MDP0000196026, MDP0000183927, MDP0000240385, MDP0000215359, MDP0000156607, MDP0000157363, MDP0000140519, MDP0000279826, MDP0000038096, MDP0000139164, MDP0000257366, MDP0000315560, MDP0000289099, MDP0000913030,
MDP0000165846, MDP0000542929, MDP0000159233, MDP0000160582, MDP0000370090, MDP0000156647, MDP0000195837, MDP0000942443, MDP0000652683, MDP0000890335, MDP0000258859, MDP0000653824, MDP0000848905, MDP0000510890, MDP0000781098, MDP0000329095, MDP0000851584, MDP0000235119, MDP0000133490, MDP0000364547, MDP0000310092, MDP0000060858, MDP0000436861, MDP0000539667, MDP0000225950,
MDP0000939172, MDP0000658768, MDP0000186866, MDP0000206256, MDP0000199945, MDP0000429067, MDP0000038094, MDP0000223058, MDP0000171287, MDP0000259792, MDP0000317300, MDP0000937817, MDP0000292284, MDP0000133485, MDP0000424398, MDP0000163436, MDP0000233575, MDP0000246257, MDP0000363586, MDP0000493979, MDP0000679280, MDP0000157886, MDP0000269694, MDP0000191557, MDP0000141097,
MDP0000142107, MDP0000343281, MDP0000264905, MDP0000164909, MDP0000157487, MDP0000252692, MDP0000299953, MDP0000250728, MDP0000175027, MDP0000288143, MDP0000276676, MDP0000284373, MDP0000314519, MDP0000241200, MDP0000852030, MDP0000610902, MDP0000265189, MDP0000724111, MDP0000157977
